GDP-mannose biosynthesis in Hypericibacter adhaerens
Subsystem of Hypericibacter-adhaerens (paromita98/RECONSTRUCTION-OF-GENOME-SCALE-METABOLIC-MODEL), a genome-scale metabolic model of Hypericibacter adhaerens. It holds 8 reactions and 3 genes.

reaction | equation | compartment | EC | gene rule | PMID
rxn00558_c0: D-glucose-6-phosphate aldose-ketose-isomerase | D-glucose-6-phosphate ⇌ D-fructose-6-phosphate | cytosol | 5.3.1.9 | NZ_CP042582_1_1429220_1427628 | -
rxn00559_c0: D-mannose-6-phosphate aldose-ketose-isomerase | D-mannose-6-phosphate ⇌ D-fructose-6-phosphate | cytosol | 5.3.1.8 | NZ_CP042582_1_4174878_4176278 | -
rxn02380_c0: beta-D-Glucose 6-phosphate ketol-isomerase | beta-D-Glucose 6-phosphate ⇌ D-fructose-6-phosphate | cytosol | 5.3.1.9 | NZ_CP042582_1_1429220_1427628 | -
rxn01329_c0: D-Mannose 6-phosphate 1,6-phosphomutase | D-mannose-6-phosphate ⇌ D-Mannose1-phosphate | cytosol | 5.4.2.8, 2.7.5.7 | NZ_CP042582_1_1564666_1565994 | -
rxn00641_c0: GTP:alpha-D-mannose-1-phosphate guanylyltransferase | GTP + D-Mannose1-phosphate → PPi + GDP-mannose | cytosol | 2.7.7.13 | NZ_CP042582_1_4174878_4176278 | -
rxn01977_c0: alpha-D-Glucose 6-phosphate ketol-isomerase | D-glucose-6-phosphate ⇌ beta-D-Glucose 6-phosphate | cytosol | 5.3.1.9 | NZ_CP042582_1_1429220_1427628 | -
rxn15270_c0: D-mannose-6-phosphate aldose-ketose-isomerase | D-mannose-6-phosphate ⇌ 6-O-phosphonato-beta-D-fructofuranose | cytosol | 5.3.1.8 | NZ_CP042582_1_4174878_4176278 | -
rxn15364_c0: alpha-D-Glucose 6-phosphate ketol-isomerase | 6-O-phosphonato-alpha-D-glucopyranose ⇌ 6-O-phosphonato-beta-D-fructofuranose | cytosol | 5.3.1.9 | NZ_CP042582_1_1429220_1427628 | -

Genes: NZ_CP042582_1_1429220_1427628, NZ_CP042582_1_4174878_4176278, NZ_CP042582_1_1564666_1565994